Complex: Predicted complex CLEC4F-NPTX2
Organism: Homo sapiens
Complex Portal accession: CPX-14867

Components:
NPTX2 (Neuronal pentraxin-2, UniProt P47972)
CLEC4F (C-type lectin domain family 4 member F, UniProt Q8N1N0)

hu.MAP: huMAP3_14840.1
Evidence: machine learning method evidence used in automatic assertion (ECO:0008004)